Organism: Paralcaligenes ureilyticus. Proteins placed by automatic annotation (unreviewed entries).

Sub-pathway: chorismate from D-erythrose 4-phosphate and phosphoenolpyruvate
Step 1 of 7: 3-deoxy-7-phosphoheptulonate synthase (EC 2.5.1.54). Genes: EDC26_11762 (A0A4R3LSJ1)
  D-erythrose 4-phosphate + phosphoenolpyruvate + H2O = 7-phospho-2-dehydro-3-deoxy-D-arabino-heptonate + phosphate [RHEA:14717]
Step 2 of 7: 3-dehydroquinate synthase (EC 4.2.3.4). Genes: aroB (EDC26_106187, A0A4R3M4F6)
  7-phospho-2-dehydro-3-deoxy-D-arabino-heptonate = 3-dehydroquinate + phosphate [RHEA:21968]
Step 3 of 7: 3-dehydroquinate dehydratase (EC 4.2.1.10). Genes: aroQ (EDC26_104285, A0A4R3MCD3)
  3-dehydroquinate = 3-dehydroshikimate + H2O [RHEA:21096]
Step 4 of 7: shikimate dehydrogenase (NADP(+)) (EC 1.1.1.25). Genes: aroE (EDC26_104279, A0A4R3MA35)
  shikimate + NADP(+) = 3-dehydroshikimate + NADPH + H(+) [RHEA:17737]
Step 5 of 7: shikimate kinase (EC 2.7.1.71). Genes: aroK (EDC26_106188, A0A4R3M2N6)
  shikimate + ATP = 3-phosphoshikimate + ADP + H(+) [RHEA:13121]
Step 6 of 7: 3-phosphoshikimate 1-carboxyvinyltransferase (EC 2.5.1.19). Genes: aroA (EDC26_107158, A0A4R3M1U7)
  3-phosphoshikimate + phosphoenolpyruvate = 5-O-(1-carboxyvinyl)-3-phosphoshikimate + phosphate [RHEA:21256]
Step 7 of 7: chorismate synthase (EC 4.2.3.5). Genes: aroC (EDC26_11393, A0A4R3LZB0)
  5-O-(1-carboxyvinyl)-3-phosphoshikimate = chorismate + phosphate [RHEA:21020]

Pathway: chorismate biosynthesis (metabolic intermediate biosynthesis) in Paralcaligenes ureilyticus.
